PI5P, PP2A and IER3 Regulate PI3K/AKT Signaling

Organism: Danio rerio
Source: Reactome R-DRE-6811558; GO: regulation of phosphatidylinositol 3-kinase/protein kinase B signal transduction (GO:0051896)

Inferred computationally, by protein orthology, from the curated human pathway; names of forms and residue numbers follow that pathway's proteins.

Evidence (PubMed): 18753295, 19896968, 16979564, 12422219, 21827948, 17200115, 19576174, 16456541, 25495341, 15464023, 23758345, 19805105, 9367159, 9211928, 17245604

Part of: Negative regulation of the PI3K/AKT network

Steps, following the curated links (steps without a link are placed after those that make their inputs):

(1) IEX1 recruits ERKs to PP2A
Reaction: IER3 + p-ERK dimer + PP2A-B56-beta,gamma => PP2A-B56-beta,gamma:IER3:p-T,Y-MAPK dimers
Takes place in: cytosol
Where:
  p-ERK dimer = any of p-T202, Y204 MAPK3 dimer, p-T185,Y187 MAPK1 dimer
  p-T202, Y204 MAPK3 dimer = complex of 2 p-T202,Y204-MAPK3 (mapk3)
  p-T202,Y204-MAPK3 (mapk3): with O-phospho-L-threonine at 202, O4'-phospho-L-tyrosine at 204
  p-T185,Y187 MAPK1 dimer = complex of 2 p-T185,Y187-MAPK1 (mapk1)
  p-T185,Y187-MAPK1 (mapk1): with O-phospho-L-threonine at 185, O4'-phospho-L-tyrosine at 187
  PP2A-B56-beta,gamma = complex of PP2A-subunit A, PPP2R5B,PPP2R5C, PP2A-catalytic subunit C
  PP2A-subunit A = any of Homologues of PPP2R1A, ppp2r1ba(1-601)
  Homologues of PPP2R1A = any of ppp2r1ba(2-589), ppp2r1bb
  PPP2R5B,PPP2R5C = any of ppp2r5b, ppp2r5cb
  PP2A-catalytic subunit C = any of ppp2caa, PPP2CB
  PP2A-B56-beta,gamma:IER3:p-T,Y-MAPK dimers = complex of IER3, p-ERK dimer, PP2A-B56-beta,gamma
Evidence (PubMed): 17200115, 16456541
Followed by: step 2

(2) MAPKs phosphorylate PP2A
Reaction: PP2A-B56-beta,gamma:IER3:p-T,Y-MAPK dimers + ATP => IER3 + PP2A-A:PP2A-C + p-ERK dimer + p-S-B56-beta,gamma + ADP
Takes place in: cytosol
Catalyst: PP2A-B56-beta,gamma:IER3:p-T,Y-MAPK dimers, protein serine/threonine kinase activity (active unit: p-ERK dimer) (EC 2.7.11.-)
Where:
  PP2A-A:PP2A-C = complex of PP2A-subunit A, PP2A-catalytic subunit C
  p-S-B56-beta,gamma = any of phospho-ppp2r5cb, phospho-ppp2r5b
  phospho-ppp2r5cb: with O-phospho-L-serine at 337
  phospho-ppp2r5b: with O-phospho-L-serine at 368
Evidence (PubMed): 17200115, 16456541

(3) PI4P is phosphorylated to PI(4,5)P2 by PIP5K1A-C at the plasma membrane
Reaction: PI4P [plasma membrane] + ATP [cytosol] => PIP2 [plasma membrane] + ADP [cytosol]
Catalyst: PIP5K1A (pip5k1aa) [cytosol], 1-phosphatidylinositol-4-phosphate 5-kinase activity (EC 2.7.1.68)
Where:
  PI4P = 1-phosphatidyl-1D-myo-inositol 4-phosphate
  PIP2 = 1-phosphatidyl-1D-myo-inositol 4,5-bisphosphate(5-)
Evidence (PubMed): 9211928, 16979564, 12422219, 17245604, 15464023
Follows, from another pathway: PI(3,4)P2 is dephosphorylated to PI4P by PTEN at the plasma membrane (in Synthesis of PIPs at the plasma membrane); PI is phosphorylated to PI4P by PI4K2A/B at the plasma membrane (in Synthesis of PIPs at the plasma membrane)
Followed by: step 5
Leads on, in another pathway, to: PI(4,5)P2 is hydrolysed to I(1,4,5)P3 and DAG by cytosolic PLC[2] at the plasma membrane (in Synthesis of IP3 and IP4 in the cytosol); PI(4,5)P2 is phosphorylated to PI(3,4,5)P3 by PIK3C[1] at the plasma membrane (in Synthesis of PIPs at the plasma membrane); PI(4,5)P2, PI(3,4)P2 and PI(3,4,5)P3 are dephosphorylated to PI5P, PI3P and PI(3,4)P by INPP5F at the endosome membrane (in Synthesis of PIPs at the early endosome membrane); PI(4,5)P2 is hydrolysed to I(1,4,5)P3 and DAG by tethered PLC[1] at the plasma membrane (in Synthesis of IP3 and IP4 in the cytosol)

(4) PI5P is phosphorylated to PI(4,5)P2 by PIP4K2 dimers at the plasma membrane
Reaction: PI5P [plasma membrane] + ATP [cytosol] => PIP2 [plasma membrane] + ADP [cytosol]
Catalyst: PIP4K2 dimers [cytosol], 1-phosphatidylinositol-5-phosphate 4-kinase activity (EC 2.7.1.149)
Where:
  PI5P = 1-phosphatidyl-1D-myo-inositol 5-phosphate(3-)
  PIP4K2 dimers = any of PIP4K2A:PIP4K2A, PIP4K2A:PIP4K2C, PIP4K2C:PIP4K2C
  PIP4K2A:PIP4K2A = complex of 2 pip4k2aa
  PIP4K2A:PIP4K2C = complex of pip4k2aa, pip4k2c (pip4k2ca)
  PIP4K2C:PIP4K2C = complex of 2 pip4k2c (pip4k2ca)
Evidence (PubMed): 23758345, 18753295, 9367159, 19896968, 25495341
Follows, from another pathway: PI is phosphorylated to PI5P by PIP5K1A/B at the plasma membrane (in Synthesis of PIPs at the plasma membrane); PI(3,5)P2 is dephosphorylated to PI5P by SYNJ/MTMs at the plasma membrane (in Synthesis of PIPs at the plasma membrane)
Followed by: step 5
Leads on, in another pathway, to: PI(4,5)P2 is hydrolysed to I(1,4,5)P3 and DAG by cytosolic PLC[2] at the plasma membrane (in Synthesis of IP3 and IP4 in the cytosol); PI(4,5)P2 is phosphorylated to PI(3,4,5)P3 by PIK3C[1] at the plasma membrane (in Synthesis of PIPs at the plasma membrane); PI(4,5)P2, PI(3,4)P2 and PI(3,4,5)P3 are dephosphorylated to PI5P, PI3P and PI(3,4)P by INPP5F at the endosome membrane (in Synthesis of PIPs at the early endosome membrane); PI(4,5)P2 is hydrolysed to I(1,4,5)P3 and DAG by tethered PLC[1] at the plasma membrane (in Synthesis of IP3 and IP4 in the cytosol)

(5) PI3K phosphorylates PIP2 to PIP3
Reaction: PIP2 [plasma membrane] + ATP [cytosol] => PIP3 [plasma membrane] + ADP [cytosol]
Catalyst: Activator:PI3K [plasma membrane], 1-phosphatidylinositol-4,5-bisphosphate 3-kinase activity (EC 2.7.1.153)
Where:
  PIP3 = 1-phosphatidyl-1D-myo-inositol 3,4,5-trisphosphate(7-)
  Activator:PI3K = any of PI3K:p-KIT:sSCF dimer:p-KIT, CD28:PI3K, PDGF:Phospho-PDGF receptor dimer:PI3K, Phospho-IRS1/2:PI3K(p85:p110), NRG1/2:p-ERBB3:p-ERBB2:PI3K, NRGs/EGFLs:p-ERBB4cyt1:p-ERBB2:PI3K, PI3K:p-ERBB4cyt1, EGF-like ligands:p-6Y-EGFR:GRB2:p-5Y-GAB1:PI3K, BCAP Signalosome, Activated FGFR1:p-FRS2:GRB2:GAB1:PI3K, Activated FGFR2:p-FRS2:GRB2:GAB1:PI3K, Activated FGFR3:p-FRS2:GRB2:GAB1:PI3K, Activated FGFR4:p-FRS2:GRB2:GAB1:PI3K, Activated FGFR1:p-FRS2:p-PTPN11:GRB2:GAB1:PI3K, Activated FGFR2:p-FRS2:p-PTPN11:GRB2:GAB1:PI3K, Activated FGFR3:p-FRS2:p-PTPN11:GRB2:GAB1:PI3K, HGF:p-4Y-MET:p-5Y-GAB1, HGF:p-4Y-MET:GRB2-1:p-5Y-GAB1:PI3K, ESRs:STRN:ESTG:MyrG-pY419 SRC:PI3K alpha, RAC1:GTP,RAC2:GTP,RHOG:GTP:PI3K alpha, Active FLT3:GRB2:p-Y GAB2:PI3K, NTF3:p-5Y-NTRK3 homodimer:PI3K
  PI3K:p-KIT:sSCF dimer:p-KIT = complex of PI3K alpha, p-7Y-KIT:sSCF dimer:p-7Y-KIT
  PI3K alpha = complex of PI3K-regulatory subunits, PIK3CA
  PI3K-regulatory subunits = any of PIK3R1, PIK3R2, pik3r3a
  p-7Y-KIT:sSCF dimer:p-7Y-KIT = complex of sSCF dimer, 2 p-7Y-KIT (kita)
  sSCF dimer = complex of 2 kitlga(26-190)
  p-7Y-KIT (kita): with O4'-phospho-L-tyrosine at 568, O4'-phospho-L-tyrosine at 570, O4'-phospho-L-tyrosine at 703, O4'-phospho-L-tyrosine at 721, O4'-phospho-L-tyrosine at 730, O4'-phospho-L-tyrosine at 823, O4'-phospho-L-tyrosine at 936
  CD28:PI3K = complex of Class 1A PI3Ks, phospho CD28:B7-1/B7-2
  Class 1A PI3Ks = any of PI3K delta, PI3K alpha, PI3K beta
  PI3K delta = complex of PI3K-regulatory subunits, PIK3CD
  PI3K beta = complex of PIK3CB, PI3K-regulatory subunits
  phospho CD28:B7-1/B7-2 = complex of 2 FYN,LCK, Ghost homologue of B7-1 homodimer/ B7-2, Phospho CD28 homodimer
  FYN,LCK = any of FYN (fynb), LCK
  Phospho CD28 homodimer = complex of 2 Homologues of p-Y191-CD28
  Homologues of p-Y191-CD28 = any of phospho-si:dkey-1h24.6, phospho-si:ch211-67e16.3 homologue E9QDH7, phospho-cd28l homologue F6NYV8
  phospho-si:dkey-1h24.6: with O4'-phospho-L-tyrosine at 191
  phospho-si:ch211-67e16.3 homologue E9QDH7: with O4'-phospho-L-tyrosine at 191
  phospho-cd28l homologue F6NYV8: with O4'-phospho-L-tyrosine at 191
  PDGF:Phospho-PDGF receptor dimer:PI3K = complex of PDGF:Phospho-PDGF receptor dimer, PI3K
  PDGF:Phospho-PDGF receptor dimer = complex of Phospho-alpha receptor homodimer, Active PDGF dimers (AA, AB, BB)
  Phospho-alpha receptor homodimer = complex of 2 p-11Y-PDGFRA (pdgfra)
  p-11Y-PDGFRA (pdgfra): with O4'-phospho-L-tyrosine at 1018, O4'-phospho-L-tyrosine at 572, O4'-phospho-L-tyrosine at 574, O4'-phospho-L-tyrosine at 720, O4'-phospho-L-tyrosine at 731, O4'-phospho-L-tyrosine at 742, O4'-phospho-L-tyrosine at 754, O4'-phospho-L-tyrosine at 762, O4'-phospho-L-tyrosine at 768, O4'-phospho-L-tyrosine at 988, O4'-phospho-L-tyrosine at 849
  Active PDGF dimers (AA, AB, BB) = any of active PDGF-AA dimer, active PDGF-BB dimer, PDGF A/B heterodimer
  active PDGF-AA dimer = complex of 2 pdgfab(87-211)
  active PDGF-BB dimer = complex of 2 pdgfbb(82-190)
  PDGF A/B heterodimer = complex of pdgfab(87-196), pdgfbb(82-190)
  PI3K = complex of PI3K-catalytic subunit, PI3K-regulatory subunit
  PI3K-catalytic subunit = any of PIK3CA, PIK3CB
  PI3K-regulatory subunit = any of PIK3R1, PIK3R2
  Phospho-IRS1/2:PI3K(p85:p110) = complex of Phospho-IRS1/2 (by TRKA), PI3K
  Phospho-IRS1/2 (by TRKA) = any of phospho-irs1, phospho-irs2b
  phospho-irs1: with O4'-phospho-L-tyrosine
  phospho-irs2b: with O4'-phospho-L-tyrosine
  NRG1/2:p-ERBB3:p-ERBB2:PI3K = complex of NRG1/2:p-ERBB3:p-ERBB2:PIK3R1, PIK3CA
  NRG1/2:p-ERBB3:p-ERBB2:PIK3R1 = complex of Phosphorylated ERBB2:ERBB3 heterodimers, PIK3R1
  Phosphorylated ERBB2:ERBB3 heterodimers = any of NRG1/2:p-10Y-ERBB3:p-Y-ERBB2, NRG1/2:p-10Y-ERBB3:p-Y,877-ERBB2
  NRG1/2:p-10Y-ERBB3:p-Y-ERBB2 = complex of p-Y-ERBB2 (erbb2), NRG1/2:p-10Y-ERBB3
  p-Y-ERBB2 (erbb2): with O4'-phospho-L-tyrosine
  NRG1/2:p-10Y-ERBB3 = complex of p-10Y-ERBB3-1 (erbb3b), NRG1/2
  p-10Y-ERBB3-1 (erbb3b): with O4'-phospho-L-tyrosine at 1328, O4'-phospho-L-tyrosine at 1054, O4'-phospho-L-tyrosine at 1197, O4'-phospho-L-tyrosine at 1199, O4'-phospho-L-tyrosine at 1222, O4'-phospho-L-tyrosine at 1224, O4'-phospho-L-tyrosine at 1260, O4'-phospho-L-tyrosine at 1262, O4'-phospho-L-tyrosine at 1276, O4'-phospho-L-tyrosine at 1289
  NRG1/2 = any of nrg2b, NRG1
  NRG1/2:p-10Y-ERBB3:p-Y,877-ERBB2 = complex of p-Y,Y877-ERBB2 (erbb2), NRG1/2:p-10Y-ERBB3
  p-Y,Y877-ERBB2 (erbb2): with O4'-phospho-L-tyrosine, O4'-phospho-L-tyrosine at 877
  NRGs/EGFLs:p-ERBB4cyt1:p-ERBB2:PI3K = complex of PIK3CA:PIK3R1, Phosphorylated ERBB2:ERBB4cyt1 heterodimers
  PIK3CA:PIK3R1 = complex of PIK3R1, PIK3CA
  Phosphorylated ERBB2:ERBB4cyt1 heterodimers = any of NRGs/EGFLs:p-ERBB4cyt1:p-6Y-ERBB2, NRGs/EGFLs:p-ERBB4cyt1:p-7Y-ERBB2
  NRGs/EGFLs:p-ERBB4cyt1:p-6Y-ERBB2 = complex of NRGs/EGF-like ligands:p-ERBB4cyt1, p-6Y-ERBB2 (erbb2)
  NRGs/EGF-like ligands:p-ERBB4cyt1 = complex of NRGs/EGF-like ligands, p-ERBB4cyt1
  NRGs/EGF-like ligands = any of EGF-like growth factors, NRG1/2/3/4
  EGF-like growth factors = any of BTC(32-111), hbegfa(63-148)
  NRG1/2/3/4 = any of NRG1, nrg2b, NRG3
  p-ERBB4cyt1 = any of p-Y1056,Y1188,Y1242-ERBB4 JM-A CYT-1 isoform (erbb4a), p-Y1046,Y1178,Y1232-ERBB4 JM-B CYT-1 isoform (erbb4a)
  p-Y1056,Y1188,Y1242-ERBB4 JM-A CYT-1 isoform (erbb4a): with O4'-phospho-L-tyrosine at 1056, O4'-phospho-L-tyrosine at 1188, O4'-phospho-L-tyrosine at 1242
  p-Y1046,Y1178,Y1232-ERBB4 JM-B CYT-1 isoform (erbb4a): with O4'-phospho-L-tyrosine at 1046, O4'-phospho-L-tyrosine at 1178, O4'-phospho-L-tyrosine at 1232
  p-6Y-ERBB2 (erbb2): with O4'-phospho-L-tyrosine at 1023, O4'-phospho-L-tyrosine at 1139, O4'-phospho-L-tyrosine at 1196, O4'-phospho-L-tyrosine at 1221, O4'-phospho-L-tyrosine at 1222, O4'-phospho-L-tyrosine at 1248
  NRGs/EGFLs:p-ERBB4cyt1:p-7Y-ERBB2 = complex of p-7Y-ERBB2 (erbb2), NRGs/EGF-like ligands:p-ERBB4cyt1
  p-7Y-ERBB2 (erbb2): with O4'-phospho-L-tyrosine at 1023, O4'-phospho-L-tyrosine at 1139, O4'-phospho-L-tyrosine at 1196, O4'-phospho-L-tyrosine at 1221, O4'-phospho-L-tyrosine at 1222, O4'-phospho-L-tyrosine at 1248, O4'-phospho-L-tyrosine at 877
  PI3K:p-ERBB4cyt1 = complex of PIK3CA:PIK3R1, p-ERBB4cyt1 homodimers
  p-ERBB4cyt1 homodimers = any of p-ERBB4jmAcyt1, p-ERBB4jmBcyt1
  p-ERBB4jmAcyt1 = complex of 2 NRGs/EGF-like ligands:P-ERBB4jmAcyt1
  NRGs/EGF-like ligands:P-ERBB4jmAcyt1 = complex of NRGs/EGF-like ligands, p-Y1056,Y1188,Y1242-ERBB4 JM-A CYT-1 isoform (erbb4a)
  p-ERBB4jmBcyt1 = complex of 2 NRGs/EGF-like ligands:P-ERBB4jmBcyt1
  NRGs/EGF-like ligands:P-ERBB4jmBcyt1 = complex of p-Y1046,Y1178,Y1232-ERBB4 JM-B CYT-1 isoform (erbb4a), NRGs/EGF-like ligands
  EGF-like ligands:p-6Y-EGFR:GRB2:p-5Y-GAB1:PI3K = complex of EGF-like ligands:p-6Y-EGFR:GRB2:p-5Y-GAB1, PIK3CA:PIK3R1
  EGF-like ligands:p-6Y-EGFR:GRB2:p-5Y-GAB1 = complex of EGF-like ligands:p-6Y EGFR dimer, Ghost homologue of GRB2:p-5Y-GAB1,GRB2:p-5Y-GAB1:PIP3
  EGF-like ligands:p-6Y EGFR dimer = complex of 2 EGF-like ligands, 2 p-6Y-EGFR (egfra)
  EGF-like ligands = any of areg(40-89), hbegfa(101-187), EPGN(23-154), BTC(32-111)
  p-6Y-EGFR (egfra): with O4'-phospho-L-tyrosine at 1016, O4'-phospho-L-tyrosine at 1069, O4'-phospho-L-tyrosine at 1092, O4'-phospho-L-tyrosine at 1110, O4'-phospho-L-tyrosine at 1172, O4'-phospho-L-tyrosine at 1197
  BCAP Signalosome = complex of PIK3CD:PIK3R1, phospho-pik3ap1 homologue F1QIR0
  PIK3CD:PIK3R1 = complex of PIK3R1, PIK3CD
  phospho-pik3ap1 homologue F1QIR0: with O4'-phospho-L-tyrosine at 263, O4'-phospho-L-tyrosine at 419, O4'-phospho-L-tyrosine at 444, O4'-phospho-L-tyrosine at 459
  Activated FGFR1:p-FRS2:GRB2:GAB1:PI3K = complex of Activated FGFR1:p-FRS2:GRB2:GAB1:PIK3R1, PIK3CA
  Activated FGFR1:p-FRS2:GRB2:GAB1:PIK3R1 = complex of GRB2:GAB1:PIK3R1, Activated FGFR1:p-FRS2
  GRB2:GAB1:PIK3R1 = complex of PIK3R1, GRB2:GAB1
  GRB2:GAB1 = complex of Homologues of GRB2-1, Ghost homologue of GAB1
  Homologues of GRB2-1 = any of grb2a, grb2b
  Activated FGFR1:p-FRS2 = complex of Activated FGFR1, phospho-frs2b(1-508) {O4'-phospho-L-tyrosine at 436, O4'-phospho-L-tyrosine at 196, O4'-phospho-L-tyrosine at 306, O4'-phospho-L-tyrosine at 349, O4'-phospho-L-tyrosine at 392, O4'-phospho-L-tyrosine at 471}
  Activated FGFR1 = any of Activated FGFR1b homodimer, Activated FGFR1c homodimer, Activated FGFR1c bound to FGF23:Klotho
  Activated FGFR1b homodimer = complex of p-8Y-FGFR1b dimer, HS, 2 FGFR1b-binding FGFs
  p-8Y-FGFR1b dimer = complex of 2 p-8Y-FGFR1b (fgfr1a)
  p-8Y-FGFR1b (fgfr1a): with O4'-phospho-L-tyrosine at 463, O4'-phospho-L-tyrosine at 583, O4'-phospho-L-tyrosine at 585, O4'-phospho-L-tyrosine at 653, O4'-phospho-L-tyrosine at 654, O4'-phospho-L-tyrosine at 730, O4'-phospho-L-tyrosine at 766, O4'-phospho-L-tyrosine at 776
  HS = heparan sulfate
  FGFR1b-binding FGFs = any of FGF1 (fgf1a), FGF2(143-288), FGF3, fgf10a, FGF22
  Activated FGFR1c homodimer = complex of 2 FGFR1c-binding FGFs, 2 p-8Y-FGFR1c (fgfr1a), HS
  FGFR1c-binding FGFs = any of FGF1 (fgf1a), FGF2(143-288), FGF4, FGF5-1, fgf8a, FGF17-1, Homologues of FGF20, GalNAc-T178-FGF23(25-251)
  Homologues of FGF20 = any of fgf20b, fgf20a
  GalNAc-T178-FGF23(25-251): with O-(N-acetylamino)galactosyl-L-threonine at 178
  p-8Y-FGFR1c (fgfr1a): with O4'-phospho-L-tyrosine at 463, O4'-phospho-L-tyrosine at 583, O4'-phospho-L-tyrosine at 585, O4'-phospho-L-tyrosine at 653, O4'-phospho-L-tyrosine at 654, O4'-phospho-L-tyrosine at 730, O4'-phospho-L-tyrosine at 766, O4'-phospho-L-tyrosine at 776
  Activated FGFR1c bound to FGF23:Klotho = complex of HS, 2 p-8Y-FGFR1c (fgfr1a), 2 Klotho bound to FGF23
  Klotho bound to FGF23 = complex of Klotho homodimer, FGF23(25-251)
  Klotho homodimer = complex of 2 Klotho
  Klotho = any of Membrane-bound Klotho homodimer, Secreted Klotho homodimer
  Membrane-bound Klotho homodimer = complex of 2 KL-1
  Secreted Klotho homodimer = complex of 2 KL-2
  Activated FGFR2:p-FRS2:GRB2:GAB1:PI3K = complex of Activated FGFR2:p-FRS2:GRB2:GAB1:PIK3R1, PIK3CA
  Activated FGFR2:p-FRS2:GRB2:GAB1:PIK3R1 = complex of GRB2:GAB1:PIK3R1, Activated FGFR2:p-FRS2
  Activated FGFR2:p-FRS2 = complex of Activated FGFR2, phospho-frs2b(1-508) {O4'-phospho-L-tyrosine at 436, O4'-phospho-L-tyrosine at 196, O4'-phospho-L-tyrosine at 306, O4'-phospho-L-tyrosine at 349, O4'-phospho-L-tyrosine at 392, O4'-phospho-L-tyrosine at 471}
  Activated FGFR2 = any of Activated FGFR2b homodimer bound to FGF, Activated FGFR2c homodimer bound to FGF
  Activated FGFR2b homodimer bound to FGF = any of Activated FGFR2b long homodimer, Activated FGFR2b short homodimer bound to FGF
  Activated FGFR2b long homodimer = complex of HS, 2 p-8Y-FGFR2-3 (fgfr2), 2 FGFR2b-binding FGFs
  p-8Y-FGFR2-3 (fgfr2): with O4'-phospho-L-tyrosine at 467, O4'-phospho-L-tyrosine at 587, O4'-phospho-L-tyrosine at 589, O4'-phospho-L-tyrosine at 657, O4'-phospho-L-tyrosine at 658, O4'-phospho-L-tyrosine at 734, O4'-phospho-L-tyrosine at 770, O4'-phospho-L-tyrosine at 780
  FGFR2b-binding FGFs = any of FGF1 (fgf1a), FGF3, FGF7, fgf10a, FGF22
  Activated FGFR2b short homodimer bound to FGF = complex of 2 phospho-Phosphorylated Fibroblast growth factor receptor 2b short (fgfr2), HS, 2 FGFR2b-binding FGFs
  phospho-Phosphorylated Fibroblast growth factor receptor 2b short (fgfr2): with O4'-phospho-L-tyrosine at 465, O4'-phospho-L-tyrosine at 585, O4'-phospho-L-tyrosine at 587, O4'-phospho-L-tyrosine at 655, O4'-phospho-L-tyrosine at 656, O4'-phospho-L-tyrosine at 732, O4'-phospho-L-tyrosine at 768, O4'-phospho-L-tyrosine at 777
  Activated FGFR2c homodimer bound to FGF = any of Activated FGFR2c long homodimer, Activated FGFR2c short homodimer bound to FGF
  Activated FGFR2c long homodimer = complex of HS, 2 p-8Y-FGFR2c long (fgfr2), 2 FGFR2c-binding FGFs
  p-8Y-FGFR2c long (fgfr2): with O4'-phospho-L-tyrosine at 466, O4'-phospho-L-tyrosine at 586, O4'-phospho-L-tyrosine at 588, O4'-phospho-L-tyrosine at 656, O4'-phospho-L-tyrosine at 657, O4'-phospho-L-tyrosine at 733, O4'-phospho-L-tyrosine at 769, O4'-phospho-L-tyrosine at 779
  FGFR2c-binding FGFs = any of FGF1 (fgf1a), FGF2(143-288), FGF4, FGF5-1, fgf8a, FGF16, FGF17-1, fgf18a, Homologues of FGF20, GalNAc-T178-FGF23(25-251)
  Activated FGFR2c short homodimer bound to FGF = complex of HS, 2 p-8Y-FGFR2-5 (fgfr2), 2 FGFR2c-binding FGFs
  p-8Y-FGFR2-5 (fgfr2): with O4'-phospho-L-tyrosine at 464, O4'-phospho-L-tyrosine at 584, O4'-phospho-L-tyrosine at 586, O4'-phospho-L-tyrosine at 654, O4'-phospho-L-tyrosine at 655, O4'-phospho-L-tyrosine at 731, O4'-phospho-L-tyrosine at 767, O4'-phospho-L-tyrosine at 777
  Activated FGFR3:p-FRS2:GRB2:GAB1:PI3K = complex of Activated FGFR3:p-FRS2:GRB2:GAB1:PIK3R1, PIK3CA
  Activated FGFR3:p-FRS2:GRB2:GAB1:PIK3R1 = complex of GRB2:GAB1:PIK3R1, Activated FGFR3:p-FRS2
  Activated FGFR3:p-FRS2 = complex of Activated FGFR3, phospho-frs2b(1-508) {O4'-phospho-L-tyrosine at 436, O4'-phospho-L-tyrosine at 196, O4'-phospho-L-tyrosine at 306, O4'-phospho-L-tyrosine at 349, O4'-phospho-L-tyrosine at 392, O4'-phospho-L-tyrosine at 471}
  Activated FGFR3 = any of Activated FGFR3b homodimer, Activated FGFR3c homodimer
  Activated FGFR3b homodimer = complex of 2 FGFR3b-binding FGFs, HS, 2 p-6Y-FGFR3b (fgfr3)
  FGFR3b-binding FGFs = any of FGF1 (fgf1a), fgf8a, FGF17-1, fgf18a, Homologues of FGF20
  p-6Y-FGFR3b (fgfr3): with O4'-phospho-L-tyrosine at 579, O4'-phospho-L-tyrosine at 649, O4'-phospho-L-tyrosine at 650, O4'-phospho-L-tyrosine at 726, O4'-phospho-L-tyrosine at 762, O4'-phospho-L-tyrosine at 772
  Activated FGFR3c homodimer = complex of HS, 2 p-6Y-FGFR3c (fgfr3), 2 FGFR2c-binding FGFs
  p-6Y-FGFR3c (fgfr3): with O4'-phospho-L-tyrosine at 577, O4'-phospho-L-tyrosine at 647, O4'-phospho-L-tyrosine at 648, O4'-phospho-L-tyrosine at 724, O4'-phospho-L-tyrosine at 760, O4'-phospho-L-tyrosine at 770
  Activated FGFR4:p-FRS2:GRB2:GAB1:PI3K = complex of Activated FGFR4:p-FRS2:GRB2:GAB1:PIK3R1, PIK3CA
  Activated FGFR4:p-FRS2:GRB2:GAB1:PIK3R1 = complex of GRB2:GAB1:PIK3R1, Activated FGFR4:p-FRS2
  Activated FGFR4:p-FRS2 = complex of phospho-frs2b(1-508) {O4'-phospho-L-tyrosine at 436, O4'-phospho-L-tyrosine at 196, O4'-phospho-L-tyrosine at 306, O4'-phospho-L-tyrosine at 349, O4'-phospho-L-tyrosine at 392, O4'-phospho-L-tyrosine at 471}, Activated FGFR4
  Activated FGFR4 = any of Activated FGFR4 homodimer, Activated FGFR4 bound to FGF19:BetaKlotho
  Activated FGFR4 homodimer = complex of 2 FGFR4-binding FGFs, HS, 2 p-5Y-FGFR4 (fgfr4)
  FGFR4-binding FGFs = any of FGF1 (fgf1a), FGF2(143-288), FGF4, fgf8a, FGF16, FGF17-1, fgf18a, FGF19, Homologues of FGF20, GalNAc-T178-FGF23(25-251)
  p-5Y-FGFR4 (fgfr4): with O4'-phospho-L-tyrosine at 643, O4'-phospho-L-tyrosine at 642, O4'-phospho-L-tyrosine at 719, O4'-phospho-L-tyrosine at 754, O4'-phospho-L-tyrosine at 764
  Activated FGFR4 bound to FGF19:BetaKlotho = complex of 2 FGF19, 2 p-5Y-FGFR4 (fgfr4), 2 KLB
  Activated FGFR1:p-FRS2:p-PTPN11:GRB2:GAB1:PI3K = complex of Activated FGFR:p-FRS2:p-PTPN11:GRB2:GAB1:PIK3R1, PIK3CA
  Activated FGFR:p-FRS2:p-PTPN11:GRB2:GAB1:PIK3R1 = complex of GRB2:GAB1:PIK3R1, Activated FGFR1:p-FRS2:p-PTPN11
  Activated FGFR1:p-FRS2:p-PTPN11 = complex of Ghost homologue of p-Y542,Y580-PTPN11, Activated FGFR1:p-FRS2
  Activated FGFR2:p-FRS2:p-PTPN11:GRB2:GAB1:PI3K = complex of PIK3CA, Activated FGFR2:p-FRS2:p-PTPN11:GRB2:GAB1:PIK3R1
  Activated FGFR2:p-FRS2:p-PTPN11:GRB2:GAB1:PIK3R1 = complex of GRB2:GAB1:PIK3R1, Activated FGFR2:p-FRS2:p-PTPN11
  Activated FGFR2:p-FRS2:p-PTPN11 = complex of Ghost homologue of p-Y542,Y580-PTPN11, Activated FGFR2:p-FRS2
  Activated FGFR3:p-FRS2:p-PTPN11:GRB2:GAB1:PI3K = complex of Activated FGFR3:p-FRS2:p-PTPN11:GRB2:GAB1:PIK3R1, PIK3CA
  Activated FGFR3:p-FRS2:p-PTPN11:GRB2:GAB1:PIK3R1 = complex of GRB2:GAB1:PIK3R1, Activated FGFR3:p-FRS2:p-PTPN11
  Activated FGFR3:p-FRS2:p-PTPN11 = complex of Ghost homologue of p-Y542,Y580-PTPN11, Activated FGFR3:p-FRS2
  HGF:p-4Y-MET:p-5Y-GAB1, HGF:p-4Y-MET:GRB2-1:p-5Y-GAB1:PI3K = complex of HGF:p-4Y-MET dimer:GRB2-1:p-5Y-GAB1, PIK3CA:PIK3R1
  HGF:p-4Y-MET dimer:GRB2-1:p-5Y-GAB1 = complex of HGF:p-Y1234,Y1235,Y1349,Y1356-MET dimer, Homologues of GRB2-1, Ghost homologue of p-5Y-GAB1
  HGF:p-Y1234,Y1235,Y1349,Y1356-MET dimer = complex of 2 HGF dimer:p-Y1234,Y1235,Y1349,Y1356-MET
  HGF dimer:p-Y1234,Y1235,Y1349,Y1356-MET = complex of p-Y1234,Y1235,Y1349,Y1356-MET (met), HGF dimer
  p-Y1234,Y1235,Y1349,Y1356-MET (met): with O4'-phospho-L-tyrosine at 1234, O4'-phospho-L-tyrosine at 1235, O4'-phospho-L-tyrosine at 1349, O4'-phospho-L-tyrosine at 1356
  HGF dimer = complex of hgfa(495-728), hgfa(32-494)
  ESRs:STRN:ESTG:MyrG-pY419 SRC:PI3K alpha = complex of PI3K alpha, ESRs:STRN:ESTG:MyrG-pY419-SRC
  ESRs:STRN:ESTG:MyrG-pY419-SRC = complex of ESRs:STRN:ESTG, phospho-MyrG-p-Y419-SRC (src)
  ESRs:STRN:ESTG = complex of 2 ESRs, 2 ESTG, 2 STRN
  ESRs = any of ESR1, esr2b
  ESTG = estrogen
  phospho-MyrG-p-Y419-SRC (src): with N-myristoylglycine at 2, O4'-phospho-L-tyrosine at 419
  RAC1:GTP,RAC2:GTP,RHOG:GTP:PI3K alpha = complex of PI3K alpha, RAC1:GTP,RAC2:GTP,RHOG:GTP
  RAC1:GTP,RAC2:GTP,RHOG:GTP = any of RAC1:GTP, RAC2:GTP, RHOG:GTP
  RAC1:GTP = complex of rac1a, GTP
  RAC2:GTP = complex of GTP, RAC2
  RHOG:GTP = complex of rhogb, GTP
  Active FLT3:GRB2:p-Y GAB2:PI3K = complex of Active FLT3:GRB2:p-Y-GAB2:PIK3R1, PIK3CA
  Active FLT3:GRB2:p-Y-GAB2:PIK3R1 = complex of Active FLT3:GRB2:p-Y-GAB2, PIK3R1
  Active FLT3:GRB2:p-Y-GAB2 = complex of p-Y-GAB2, Active FLT3: GRB2
  p-Y-GAB2: with O4'-phospho-L-tyrosine
  Active FLT3: GRB2 = complex of Homologues of GRB2-1, Active FLT3
  Active FLT3 = complex of 2 phospho-Autophosphorylated FLT3 homologue E7F1P1, FLT3LG dimer
  phospho-Autophosphorylated FLT3 homologue E7F1P1: with O4'-phospho-L-tyrosine at 589, O4'-phospho-L-tyrosine at 591, O4'-phospho-L-tyrosine at 599, O4'-phospho-L-tyrosine at 768, O4'-phospho-L-tyrosine at 955, O4'-phospho-L-tyrosine at 969
  FLT3LG dimer = complex of 2 Ghost homologue of FLT3LG
  NTF3:p-5Y-NTRK3 homodimer:PI3K = complex of PIK3CA:PIK3R1, NTF3:p-5Y-NTRK3 homodimer
  NTF3:p-5Y-NTRK3 homodimer = complex of 2 p-5Y-NTRK3 (ntrk3a), NTF3 homodimer
  p-5Y-NTRK3 (ntrk3a): with O4'-phospho-L-tyrosine at 516, O4'-phospho-L-tyrosine at 705, O4'-phospho-L-tyrosine at 709, O4'-phospho-L-tyrosine at 710, O4'-phospho-L-tyrosine at 834
  NTF3 homodimer = complex of 2 Ghost homologue of NTF3
Evidence (PubMed): 15863030, 11520784, 19411071, 9687533, 7543144, 9739761, 10648629, 21827948, 15526160, 16612002, 16483568, 10722704, 12670391, 19805105, 15059917, 1374684, 1381348, 2466336, 12660731, 8621607, 11353842
Follows, from another pathway: PI3K binds to EGF:EGFR:GRB2:GAB1 (in GAB1 signalosome); Activated FGFR1:p-FRS2:GRB2:GAB1:PI3KR1 binds PIK3CA (in PI-3K cascade:FGFR1); Activated FGFR1:p-FRS2:p-PPTN11:GRB2:GAB1:PIK3R1 binds PIK3CA (in PI-3K cascade:FGFR1); Activated FGFR2:p-FRS2:GRB2:GAB1:PI3KR1 binds PIK3CA (in PI-3K cascade:FGFR2); Activated FGFR3:p-FRS2:GRB2:GAB1:PI3KR1 binds PIK3CA (in PI-3K cascade:FGFR3); Activated FGFR4:p-FRS2:GRB2:GAB1:PI3KR1 binds PIK3CA (in PI-3K cascade:FGFR4); Activated FGFR4:p-FRS2:p-PPTN11:GRB2:GAB1:PIK3R1binds PIK3CA (in PI-3K cascade:FGFR4); Active IRS recruits PI3K to the plasma membrane and activates it (in PI3K/AKT activation); PI3-kinase binds to the active receptor (in Downstream signal transduction); Direct recruitment of PI3K to p-KIT (in Signaling by SCF-KIT); Binding of PI3K to ERBB2:p-ERBB3 heterodimer (in PI3K events in ERBB2 signaling); Binding of PI3K to p-ERBB2:p-ERBB4 CYT-1 heterodimers (in PI3K events in ERBB2 signaling); Binding of p85 subunit of PI3K (PIK3R1) to p-ERBB4cyt1 homodimers (in PI3K events in ERBB4 signaling); RAC1,RAC2,RHOG activate PI3K (in PI3K/AKT Signaling)
Leads on, in another pathway, to: PIP3 recruits AKT to the membrane (in PI3K/AKT Signaling); PIP3 recruits PDPK1 to the membrane (in GPVI-mediated activation cascade); PTEN dephosphorylates PIP3 (in Synthesis of PIPs at the plasma membrane)

(6) AKT1 dephosphorylation by PP2A-B56-beta,gamma
Reaction: p-T308,S473-AKT1 (akt3b) + 2 H2O => 2 Pi + AKT1 (akt3b)
Takes place in: cytosol
Catalyst: PP2A-B56-beta,gamma, protein serine/threonine phosphatase activity (EC 3.1.3.16)
Inhibited by: PI5P [plasma membrane]
Where:
  p-T308,S473-AKT1 (akt3b): with O-phospho-L-threonine at 308, O-phospho-L-serine at 473
Evidence (PubMed): 17200115, 1325671, 19576174

Genes (80): A0A0R4I9X7, A0A0R4INZ6, E7F1P1, E7FCS5, E9QDH7, F1QIR0, F1RB57, F1RC43, F6NYV8, akt3b, egfra, epgn, erbb2, erbb3b, erbb4a, esr1, esr2b, fgf10a, fgf16, fgf17, fgf18a, fgf19, fgf1a, fgf2, fgf20a, fgf20b, fgf22, fgf23, fgf3, fgf4, fgf5, fgf7, fgf8a, fgfr1a, fgfr2, fgfr3, fgfr4, frs2b, fynb, grb2a, grb2b, hbegfa, hgfa, ier3, irs1, irs2b, kita, kitlga, klb, lck, mapk1, mapk3, met, nrg1, nrg2b, ntrk3a, pdgfab, pdgfbb, pdgfra, pik3ca, pik3cb, pik3cd, pik3r1, pik3r2, pik3r3a, pip4k2aa, pip4k2ca, pip5k1aa, ppp2caa, ppp2cb, ppp2r1ba, ppp2r1bb, ppp2r5b, ppp2r5cb, rac1a, rac2, rhogb, si:dkey-1h24.6, src, strn